Organism: Parasedimentitalea marina. Proteins placed by automatic annotation (unreviewed entries).

Other members. Genes: fahA (EBB79_00745, A0A3T0MXS0)

Pathway: L-phenylalanine degradation (amino-acid degradation) in Parasedimentitalea marina.
